Pentose phosphate pathway in Gopherus evgoodei

Class: Carbohydrate degradation. Proteins placed by automatic annotation (unreviewed entries).

Sub-pathway: D-ribose 5-phosphate from D-ribulose 5-phosphate (non-oxidative stage)
Step 1 of 1: ribose-5-phosphate isomerase (EC 5.3.1.6). Genes: RPIA (A0A8C4XW04)
  aldehydo-D-ribose 5-phosphate = D-ribulose 5-phosphate [RHEA:14657]

Sub-pathway: D-glyceraldehyde 3-phosphate and beta-D-fructose 6-phosphate from D-ribose 5-phosphate and D-xylulose 5-phosphate (non-oxidative stage)
Step 2 of 3: transaldolase (EC 2.2.1.2). Genes: TALDO1 (A0A8C4WC05)
  D-sedoheptulose 7-phosphate + D-glyceraldehyde 3-phosphate = D-erythrose 4-phosphate + beta-D-fructose 6-phosphate [RHEA:17053]

Sub-pathway: D-ribulose 5-phosphate from D-glucose 6-phosphate (oxidative stage)
Step 1 of 3: glucose-6-phosphate dehydrogenase (NADP(+)) (EC 1.1.1.49); glucose-6-phosphate dehydrogenase [NAD(P)(+)] (EC 1.1.1.363). Genes: G6PD (A0A8C4Y5W3)
  D-glucose 6-phosphate + NADP(+) = 6-phospho-D-glucono-1,5-lactone + NADPH + H(+) [RHEA:15841]
Step 2 of 3: 6-phosphogluconolactonase (EC 3.1.1.31). Genes: PGLS (A0A8C4YU62)
  6-phospho-D-glucono-1,5-lactone + H2O = 6-phospho-D-gluconate + H(+) [RHEA:12556]
Step 2 of 3: 6-phosphogluconolactonase (EC 3.1.1.31); glucose-6-phosphate dehydrogenase (NADP(+)) (EC 1.1.1.49); glucose-6-phosphate dehydrogenase [NAD(P)(+)] (EC 1.1.1.363); glucose 1-dehydrogenase [NAD(P)(+)] (EC 1.1.1.47). Genes: H6PD (A0A8C4WDF4)
  6-phospho-D-glucono-1,5-lactone + H2O = 6-phospho-D-gluconate + H(+) [RHEA:12556]
  D-glucose 6-phosphate + NADP(+) = 6-phospho-D-glucono-1,5-lactone + NADPH + H(+) [RHEA:15841]
  D-glucose 6-phosphate + NAD(+) = 6-phospho-D-glucono-1,5-lactone + NADH + H(+) [RHEA:38215]
  2-deoxy-D-glucose 6-phosphate + NAD(+) = 2-deoxy-6-phospho-D-glucono-1,5-lactone + NADH + H(+) [RHEA:62064]
  D-glucose + NADP(+) = D-glucono-1,5-lactone + NADPH + H(+) [RHEA:14405]
  D-glucose 6-sulfate + NADP(+) = 6-sulfo-D-glucono-1,5-lactone + NADPH + H(+) [RHEA:62080]
  D-galactose 6-phosphate + NADP(+) = 6-phospho-D-galactono-1,5-lactone + NADPH + H(+) [RHEA:62072]
  2-deoxy-D-glucose 6-phosphate + NADP(+) = 2-deoxy-6-phospho-D-glucono-1,5-lactone + NADPH + H(+) [RHEA:62068]
  D-glucose + NAD(+) = D-glucono-1,5-lactone + NADH + H(+) [RHEA:14293]
  D-glucosamine 6-phosphate + NADP(+) = 2-amino-2-deoxy-6-phospho-D-glucono-1,5-lactone + NADPH + 2 H(+) [RHEA:62088]
  D-galactose 6-phosphate + NAD(+) = 6-phospho-D-galactono-1,5-lactone + NADH + H(+) [RHEA:62076]
Step 3 of 3: phosphogluconate dehydrogenase (NADP(+)-dependent, decarboxylating) (EC 1.1.1.44). Genes: PGD (A0A8C4WGG3)
  6-phospho-D-gluconate + NADP(+) = D-ribulose 5-phosphate + CO2 + NADPH [RHEA:10116]
